Hippo signaling pathway - multiple species - Australozyma saopauloensis
KEGG pathway asau04392
Organism: Australozyma saopauloensis (Eukaryotes > Fungi > Ascomycetes > Pichiomycetes)
Derived from the reference map by orthology, which does not show that the pathway is active here.
Class: Environmental Information Processing > Signal transduction

Interactions and regulation (reference wiring, genes placed by orthology):
CDC15 activates DBF2 and MOB1 by phosphorylation.
CST20 indirectly activates TEC1.

Genes:
YCK2 (88171270): casein kinase 1 [K02218; EC 2.7.11.1]
PUMCH_002592 (88173656): casein kinase 1 [K02218; EC 2.7.11.1]
CST20 (88171496): p21-activated kinase 1 [K04409; EC 2.7.11.1]
CDC15 (88172826): cell division control protein CDC15 [K06683; EC 2.7.11.1]
DBF2 (88171580): cell cycle protein kinase DBF2 [K06684; EC 2.7.11.-]
MOB1 (88175286): MOB kinase activator 1 [K06685]
TEC1 (88175111): transcriptional enhancer factor [K09448]
